Organism: Zea mays CML52
Source: MaizeGDB_E2P2_CML52 E2P2 pathway table (computationally predicted pathway/genome database)

Steps:
1. glycerone phosphate + NADH + H+ => sn-glycerol 3-phosphate + NAD+ (EC 1.1.1.8)
   enzyme: glycerol-3-phosphate dehydrogenase (NAD(+)), encoded by Zm00019ab133140, Zm00019ab134630, Zm00019ab291290, Zm00019ab340240, Zm00019ab356870
   follows step 2
2. an electron-transfer quinone + sn-glycerol 3-phosphate [in] => an electron-transfer quinol + glycerone phosphate [in] (EC 1.1.5.3; location: inner membrane (sensu Gram-negative Bacteria))
   enzyme: glycerol-3-phosphate dehydrogenase, encoded by Zm00019ab405800

Genes (6): Zm00019ab133140, Zm00019ab134630, Zm00019ab291290, Zm00019ab340240, Zm00019ab356870, Zm00019ab405800

Pathway name: glycerol-3-phosphate shuttle

Identifier: PWY-6118
Synonyms: G3P shuttle; glycerol-3-P shuttle
Pathway class: Other
Linked pathways: glycerone phosphate -> glycolysis I (from glucose 6-phosphate)
Evidence in the reference record: computational, experimental
References: PMID 2719977

Summary (from the reference record of this pathway):
The rates of oxidation and reduction of NAD and NADH must be balanced for the continuation of both catabolism and anabolism. NADH, produced in the cytosol during glycolysis, need to be oxidized to NAD+. The net NADH oxidation process in the cell occurs primarily via mitochondrial respiration. However, NADH cannot traverse the inner mitochondrial membrane [PMID 16661409]. Therefore, cytosolic reducing equivalents must be transferred to the mitochondria through metabolite shuttles that operate between the two compartments. One such shuttle is the glycerol-3-phosphate shuttle (G3P shuttle). This shuttle involves the combined actions of a cytoplasmic glycerol-3-phosphate dehydrogenase (NAD+) (EC 1.1.1.8) and a FAD-dependent mitochondrial glycerol-3-phosphate dehydrogenase (EC 1.1.5.3). The cytosolic enzyme consumes NADH during the conversion of dihydroxyacetone phosphate to sn-glycerol-3-phosphate, which can pass through the permeable mitochondrial outer membrane. sn-glycerol-3-phosphate is then reoxidized to dihydroxyacetone phosphate at the outer surface of the inner mitochondrial membrane by the mitochondrial FAD-dependent enzyme, which donates the electrons to the mitochondrial quinone pool. The dihydroxyacetone phosphate is subsequently channeled back to the cytosol. The shuttle operates in yeast, animals and plants [PMID 16415206].
